# Redox homeostasis > thiol-based redox regulation > thioredoxin activities > nucleoredoxin

Organism: Saccharum spontaneum
Source: MapMan bin assignment (PLAZA 5.0)

Genes assigned to this bin (9):
- Sspon.01G0012000-1A
- Sspon.01G0011990-3D
- Sspon.01G0011990-1A
- Sspon.01G0012000-1P
- Sspon.03G0005190-2C
- Sspon.03G0005190-1A
- Sspon.01G0012000-2D
- Sspon.01G0011940-2D
- Sspon.01G0011990-2C

Identifier: 10.4.3.8
Parent bin: Redox homeostasis > thiol-based redox regulation > thioredoxin activities
